Organism: Oryza sativa Japonica Group
Source: MapMan bin assignment (MapMan store resource 541)

Chalcone isomerase (2):
LOC4349607, LOC4351321

MapMan bin: Secondary metabolism > phenolics > flavonoid biosynthesis > flavanones
Identifier: 9.2.2.3
Parent bin: Secondary metabolism > phenolics > flavonoid biosynthesis
Child terms with annotated genes: Secondary metabolism > phenolics > flavonoid biosynthesis > flavanones > chalcone isomerase (2)
